Porphyrin and chlorophyll metabolism in Corynebacterium neomassiliense
Subsystem of 2079482.3 (emmamglass/ProbioticsAndWomensHealth), a genome-scale metabolic model of Corynebacterium neomassiliense. It holds 22 reactions and 38 genes.
The model file names no subsystems; reactions are grouped by the subsystem or pathway that their identifiers have in BiGG, VMH, KEGG or MetaCyc, so a group may be only a fragment of its pathway.
Gene identifiers with a prefix, such as bsol:FSW04_14200, appear to be sequence matches in KEGG and can belong to other species.

- O2 + 4 H+ + 4 Fe2+ <-> 4 fe3 + 2 H2O in the cytosol. Ferroxidase, Iron Ii:Oxygen Oxidoreductase (EC 1.16.3.1), encoded by bsol:FSW04_14200 or hpse:HPF_03725 or diz:CT688_08620.
- UroporphyrinogenI + 4 H+ -> CoproporphyrinogenI + 4 CO2 in the cytosol. RXN-10642 (EC 4.1.1.37), encoded by cva:CVAR_1568.
- L-Glutamate1-semialdehyde <-> 5-Aminolevulinate in the cytosol. (S)-4-Amino-5-oxopentanoate 4,5-aminomutase (EC 5.4.3.8), encoded by ane:AN27039_0405 or ami:Amir_3134 or kal:KALB_8419 or cva:CVAR_2731 or ckp:ckrop_1905 or apre:CNX65_15855.
- 2 5-Aminolevulinate -> Porphobilinogen + 2 H2O + H+ in the cytosol. 5-Aminolevulinate hydro-lyase(adding 5-aminolevulinate and (EC 4.2.1.24), encoded by cter:A606_10110.
- H2O + 4 Porphobilinogen -> 4 NH3 + Hydroxymethylbilane in the cytosol. (4-[2-carboxyethyl]-3-[carboxymethyl]pyrrol-2-yl)methyltransferase (hydrolysing) (EC 2.5.1.61, 4.3.1.8), encoded by cva:CVAR_2739.
- Hydroxymethylbilane <-> UroporphyrinogenIII + H2O in the cytosol. Hydroxymethylbilane hydro-lyase(cyclizing) (EC 4.2.1.75), encoded by cva:CVAR_2738 or cva:CVAR_2367.
- 2 S-Adenosyl-L-methionine + UroporphyrinogenIII <-> 2 S-Adenosyl-homocysteine + Precorrin 2 + H+ in the cytosol. Uroporphyrinogen Methyltransferase (EC 2.1.1.107), encoded by cva:CVAR_2738 or cva:CVAR_2366 or cter:A606_06630.
- Cobalt-precorrin 5B + S-Adenosyl-L-methionine <-> Cobalt-precorrin 6 + S-Adenosyl-homocysteine + H+ in the cytosol. S-Adenosyl-L-Methionine:Cobalt-Precorrin-5B (C1)-Methyltransferase (EC 2.1.1.195), encoded by fpr:FP2_02770 or pth:PTH_0951 or fpa:FPR_29210 or fpra:CG447_11805.
- Precorrin 5 + H2O + S-Adenosyl-L-methionine <-> Precorrin 6A + S-Adenosyl-homocysteine + Acetate + 2 H+ in the cytosol. Precorrin 5 <=> Precorrin 6X (EC 2.1.1.152), encoded by mbry:B1812_16085.
- NAD + Precorrin 2 <-> NADH + 2 H+ + Sirohydrochlorin in the cytosol. S-Adenosyl-L-methionine:uroporphyrin-III C-methyltransferase (EC 1.3.1.76), encoded by cva:CVAR_2366.
- Co2+ + Sirohydrochlorin <-> Cobalt-precorrin 2 + 2 H+ in the cytosol. Anaerobic Cobalt Chelatase (EC 4.99.1.3), encoded by kal:KALB_1452 or cter:A606_10980.
- Sirohydrochlorin + Fe2+ <-> Siroheme + 2 H+ in the cytosol. Sirohydrochlorin Ferrochelatase (EC 4.99.1.4), encoded by cva:CVAR_2366 or crd:CRES_0146.
- 4 H+ + UroporphyrinogenIII -> CoproporphyrinogenIII + 4 CO2 in the cytosol. Uroporphyrinogen Iii Decarboxylase (EC 4.1.1.37), encoded by cva:CVAR_1568.
- 2 S-Adenosyl-L-methionine + CoproporphyrinogenIII <-> 2 CO2 + 2 L-Methionine + ProtoporphyrinogenIX + 2 5'-Deoxyadenosine in the cytosol. Coproporphyrinogen-Iii:S-Adenosyl-L-Methionine Oxidoreductase(Decarboxylating) (EC 1.3.98.3, 1.3.99.22), encoded by sti:Sthe_2394.
- 2 ProtoporphyrinogenIX + 3 O2 <-> 6 H2O + 2 Protoporphyrin in the cytosol. Protoporphyrinogen Oxidase (Ppox) (EC 1.3.3.4), encoded by cva:CVAR_1567 or lxx:Lxx01060.
- Protoporphyrin + Fe2+ <-> Heme + 2 H+ in the cytosol. FCLT (EC 4.99.1.1), encoded by cva:CVAR_0658 or cva:CVAR_2494 or soo:FBF35_02515.
- H2O + Heme + Farnesyldiphosphate <-> hemeO + PPi + H+ in the cytosol. Heme O Biosynthesis (EC 2.5.1.-), encoded by cva:CVAR_1473.
- Mg + H2O + ATP + Protoporphyrin <-> Mg-protoporphyrin IX + ADP + Phosphate + 3 H+ in the cytosol. Magnesium-protoporphyrin IX chelatase (EC 6.6.1.1), encoded by tav:G4V39_04015.
- Divinylprotochlorophyllide + NADPH + H+ <-> Divinyl chlorophyllide a + NADP in the cytosol. RXN-5285 (EC 1.3.1.33), encoded by cgc:Cyagr_2400.
- Chlorophyllide + NADP <-> Protochlorophyllide + NADPH + H+ in the cytosol. Chlorophyllide-a:NADP+ 7,8-oxidoreductase (EC 1.3.1.33), encoded by cgc:Cyagr_2400.
- Dimethylbenzimidazole + Nicotinate ribonucleotide <-> alpha-Ribazole 5'-phosphate + H+ + Niacin in the cytosol. CobT (EC 2.4.2.21), encoded by cter:A606_04480 or bpsa:BBU_1201 or bpl:BURPS1106A_1037.
- H2O + alpha-Ribazole 5'-phosphate -> alpha-Ribazole + Phosphate in the cytosol. alpha-ribazole 5-phosphate phosphatase (EC 3.1.3.73), encoded by stp:Strop_3355 or cva:CVAR_1092.

Genes: cva:CVAR_2738, cva:CVAR_2367, cva:CVAR_2366, cter:A606_06630, kal:KALB_1452, cter:A606_10980, cva:CVAR_0658, cva:CVAR_2494, soo:FBF35_02515, bsol:FSW04_14200, hpse:HPF_03725, diz:CT688_08620, cva:CVAR_1568, cter:A606_10110, cva:CVAR_1567, lxx:Lxx01060, ane:AN27039_0405, ami:Amir_3134, kal:KALB_8419, cva:CVAR_2731, ckp:ckrop_1905, apre:CNX65_15855, fpr:FP2_02770, pth:PTH_0951, fpa:FPR_29210, fpra:CG447_11805, crd:CRES_0146, cva:CVAR_2739, cva:CVAR_1473, cgc:Cyagr_2400, sti:Sthe_2394, cter:A606_04480, bpsa:BBU_1201, bpl:BURPS1106A_1037, mbry:B1812_16085, stp:Strop_3355, cva:CVAR_1092, tav:G4V39_04015